A KEGG organism pathway
Organism: Providencia sp. TYF-12 (Prokaryotes > Bacteria > Enterobacteria > Providencia)
Derived from the reference map by orthology, which does not show that the pathway is active here.
Only part of this genome's gene assignments is listed here.

Reactions
- (R)-2-Methylmalate <=> 2-Methylmaleate. (R)-2-Methylmalate <=> 2-Methylmaleate + H2O (R03896, EC 4.2.1.35). Catalysed by 3-isopropylmalate/(R)-2-methylmalate dehydratase small subunit: leuD (ABE954_06855).
- 2-Methylmaleate <=> D-erythro-3-Methylmalate. 2-Methylmaleate + H2O <=> D-erythro-3-Methylmalate (R03898, EC 4.2.1.35). Catalysed by 3-isopropylmalate/(R)-2-methylmalate dehydratase small subunit: leuD.
- D-erythro-3-Methylmalate <=> 2-Oxobutanoate. 2-Oxobutanoate + CO2 + NADH + H+ <=> D-erythro-3-Methylmalate + NAD+ (R00994, EC 1.1.1.85). Catalysed by 3-isopropylmalate dehydrogenase: leuB (ABE954_06865).
- Pyruvate => (S)-2-Acetolactate. (S)-2-Acetolactate + CO2 <=> 2 Pyruvate (R00226, EC 2.2.1.6). Catalysed by acetolactate synthase I/III small subunit: ilvN (ABE954_02770), ilvN (ABE954_06890); acetolactate synthase II small subunit: ilvM (ABE954_20755).
- Itaconate <=> Itaconyl-CoA. ATP + Itaconate + CoA <=> ADP + Orthophosphate + Itaconyl-CoA (R02404, EC 6.2.1.5). Catalysed by succinyl-CoA synthetase alpha subunit: sucD (ABE954_16150); succinyl-CoA synthetase beta subunit: sucC (ABE954_16155).

Name of this pathway: C5-Branched dibasic acid metabolism - Providencia sp. TYF-12
KEGG pathway prov00660
Class: Metabolism > Carbohydrate metabolism
